L-histidine biosynthesis in Solibacillus silvestris StLB046

Class: Amino-acid biosynthesis. Proteins placed by automatic annotation (unreviewed entries).

Sub-pathway: L-histidine from 5-phospho-alpha-D-ribose 1-diphosphate
Step 1 of 9: ATP phosphoribosyltransferase (EC 2.4.2.17). Genes: hisG (SSIL_0737, F2F050)
  1-(5-phospho-beta-D-ribosyl)-ATP + diphosphate = 5-phospho-alpha-D-ribose 1-diphosphate + ATP [RHEA:18473]
Step 3 of 9: phosphoribosyl-AMP cyclohydrolase (EC 3.5.4.19); phosphoribosyl-ATP diphosphatase (EC 3.6.1.31). Genes: hisI (SSIL_0742, F2F055)
  1-(5-phospho-beta-D-ribosyl)-5'-AMP + H2O = 1-(5-phospho-beta-D-ribosyl)-5-[(5-phospho-beta-D-ribosylamino)methylideneamino]imidazole-4-carboxamide [RHEA:20049]
  1-(5-phospho-beta-D-ribosyl)-ATP + H2O = 1-(5-phospho-beta-D-ribosyl)-5'-AMP + diphosphate + H(+) [RHEA:22828]
Step 5 of 9: imidazole glycerol-phosphate synthase (EC 4.3.2.10). Genes: hisF (SSIL_0741, F2F054)
  5-[(5-phospho-1-deoxy-D-ribulos-1-ylimino)methylamino]-1-(5-phospho-beta-D-ribosyl)imidazole-4-carboxamide + L-glutamine = D-erythro-1-(imidazol-4-yl)glycerol 3-phosphate + 5-amino-1-(5-phospho-beta-D-ribosyl)imidazole-4-carboxamide + L-glutamate + H(+) [RHEA:24793]
Step 5 of 9: imidazole glycerol-phosphate synthase (EC 4.3.2.10); glutaminase (EC 3.5.1.2). Genes: hisH (SSIL_0740, F2F053)
  5-[(5-phospho-1-deoxy-D-ribulos-1-ylimino)methylamino]-1-(5-phospho-beta-D-ribosyl)imidazole-4-carboxamide + L-glutamine = D-erythro-1-(imidazol-4-yl)glycerol 3-phosphate + 5-amino-1-(5-phospho-beta-D-ribosyl)imidazole-4-carboxamide + L-glutamate + H(+) [RHEA:24793]
  L-glutamine + H2O = L-glutamate + NH4(+) [RHEA:15889]
Step 6 of 9: imidazoleglycerol-phosphate dehydratase (EC 4.2.1.19). Genes: hisB (SSIL_0739, F2F052)
  D-erythro-1-(imidazol-4-yl)glycerol 3-phosphate = 3-(imidazol-4-yl)-2-oxopropyl phosphate + H2O [RHEA:11040]
Step 7 of 9: histidinol-phosphate transaminase (EC 2.6.1.9). Genes: hisC (SSIL_2711, F2F6T6)
  L-histidinol phosphate + 2-oxoglutarate = 3-(imidazol-4-yl)-2-oxopropyl phosphate + L-glutamate [RHEA:23744]
Step 8 of 9: histidinol-phosphatase (EC 3.1.3.15). Genes: SSIL_1159 (F2F8V5)
  L-histidinol phosphate + H2O = L-histidinol + phosphate [RHEA:14465]
Step 9 of 9: histidinol dehydrogenase (EC 1.1.1.23). Genes: hisD (SSIL_0738, F2F051)
  L-histidinol + 2 NAD(+) + H2O = L-histidine + 2 NADH + 3 H(+) [RHEA:20641]

Not placed at a step:
Other members. Genes: hisZ (SSIL_0736, F2F049)
